MapMan bin: Cytoskeleton organisation > plastid movement > WEB1-PMI2 actin filament reorganisation complex > component WEB1
Species: Zoysia japonica ssp. nagirizaki
Database: MapMan bin assignment (PLAZA 5.0)
Identifier: 20.5.7.1
Parent bin: Cytoskeleton organisation > plastid movement > WEB1-PMI2 actin filament reorganisation complex

Genes assigned to this bin (1):
- Zjn_sc00001.1.g03490.1.sm.mkhc
